farnesylcysteine salvage pathway

Organism: Amborella trichopoda
Source: AmborellaCyc enzyme list, placed on PMN pathways by enzyme name (computationally predicted pathway/genome database)

Reactions in order:
1. S-(2E,6E)-farnesyl-L-cysteine + dioxygen + H2O => (2E,6E)-farnesal + L-cysteine + hydrogen peroxide (EC 1.8.3.6; RXN-11623)
   no enzyme is linked to this step in the database
2. (2E,6E)-farnesal + NADPH + H+ => (2E,6E)-farnesol + NADP+ (EC 1.1.1.216; FARNESOL-DEHYDROGENASE-RXN)
   no enzyme is linked to this step in the database
3. CTP + (2E,6E)-farnesol => CDP + (2E,6E)-farnesyl phosphate + H+ (EC 2.7.1.216; RXN-11625)
   enzyme: farnesol kinase, encoded by V1.0_SCAFFOLD00153.48
4. (2E,6E)-farnesyl phosphate + CTP => (2E,6E)-farnesyl diphosphate + CDP (EC 2.7.4.32; RXN-11626)
   no enzyme is linked to this step in the database

Genes (1): V1.0_SCAFFOLD00153.48

Identifier: PWY-6577
Synonyms: farnesylcysteine detoxification pathway; (E,E)-farnesyl diphosphate biosynthesis II; all trans-farnesyl diphosphate biosynthesis II; farnesylcysteine from farnesylated protein salvage pathway
Pathway class: All-Trans-Farnesyl-PP-Biosynthesis; Detoxification
Evidence in the reference record: computational

Summary (from the reference record of this pathway):
Protein prenylation is an important regulatory modification that can often affect the ability of proteins to interact with membranes or other proteins. Through a series of successive reactions, prenylated proteins typically end up with a C-terminal cysteine residue bearing a farnesylcysteine or geranylgeranylcysteine methyl ester. Therefore, during the process of prenylated protein degradation, S-(2E,6E)-farnesyl-L-cysteine or all-trans-geranylgeranylcysteine are typically released [PMID 17425716, 19969520]. The pathway depicted here shows a way that these isoprenylcysteine compounds can be recycled for further use in the cell while preventing the accumulation of potentially dangerous substances. For instance, free S-(2E,6E)-farnesyl-L-cysteine can cause problems for cells by acting as a competitive inhibitor of regulatory isoprenylcysteine methyltransferases (ICMTs) that modify prenylated proteins [PMID 19969520]. And, 2-trans,-6-trans-farnesol can be toxic at high levels [PMID 10938345]. Meanwhile, (2E,6E)-farnesyl diphosphate is an important compound used for protein prenylation, sterol biosynthesis, and sesquiterpene biosynthesis [PMID 10557276]. Although this pathway has been hypothesized to occur in Arabidopsis thaliana col and other important enzymatic activities associated with the pathway have been detected in Nicotiana tabacum and Ipomoea batatas, there is no direct evidence for all of the enzymes present in the pathway in any one species. It is also unclear what other species this pathway is likely to exist in. Given the widespread occurence of prenylated proteins and biosynthetic pathways that utilize (2E,6E)-farnesyl diphosphate in the plant kingdom, numerous plant species may use this pathway. However, there are alternative mechanisms for metabolizing S-(2E,6E)-farnesyl-L-cysteine and farnesylcysteine methyl esters that depend on the activity of flavin-dependent monooxygenases or cysteine Β-lyases shown to exist in pigs and rats [PMID 8199308, 2318851] which may also exist in some plants. Yeast also certainly generate farnesylated proteins [PMID 1917931], but the fate of S-(2E,6E)-farnesyl-L-cysteine and farnesylcysteine methyl esters in fungi is unknown. Currently, there is no evidence for the existence of this pathway in prokaryotes. Interestingly, blocks in early steps in this pathway can affect biological processes that depend on protein prenylation. For instance, abscisic acid (ABA)-mediated signaling in Arabidopsis thaliana col involves the targeted methylation of the farnesylcysteine residue on prenylated proteins via isoprenylcysteine methyltransferases (ICMTs). Normal ABA signaling is disrupted when mutants with lowered farnesylcysteine lyase activity have elevated levels of free S-(2E,6E)-farnesyl-L-cysteine that acts as a competitive inhibitor of ICMTs [PMID 17425716, 19969520].
